AMP biosynthesis via salvage pathway in Nonlabens agnitus

Class: Purine metabolism. Proteins placed by automatic annotation (unreviewed entries).

Sub-pathway: AMP from ADP
Step 1 of 1: adenylate kinase (EC 2.7.4.3). Genes: adk (BST86_09315, A0A2S9WY20)
  AMP + ATP = 2 ADP [RHEA:12973]

Sub-pathway: AMP from adenine
Step 1 of 1: adenine phosphoribosyltransferase (EC 2.4.2.7). Genes: apt (BST86_01925, A0A2S9WR10)
  AMP + diphosphate = 5-phospho-alpha-D-ribose 1-diphosphate + adenine [RHEA:16609]
